Methylglyoxal Metabolism in Williamsia herbipolensis ARP1
Subsystem of EMBL GEMs Williamsia herbipolensis ARP1, a genome-scale metabolic model of Williamsia herbipolensis ARP1. It holds 5 reactions and 9 genes.
The model file names no subsystems; reactions are grouped by the subsystem or pathway that their identifiers have in BiGG, VMH, KEGG or MetaCyc, so a group may be only a fragment of its pathway.

reaction | equation | compartment | EC | gene rule | PMID
Hydroxyacylglutathione hydrolase | H2O + (R)-S-Lactoylglutathione -> Reduced glutathione + H+ + D-Lactate | cytosol | 3.1.2.6 | WP_045823008.1 | -
Lacaldehyde reductase (R-propane-1,2-diol forming) | H+ + D-Lactaldehyde + NADH <-> (R)-Propane-1,2-diol + NAD+ | cytosol | 1.1.1.77 | WP_045824341.1 | -
Methylglyoxal synthase | Dihydroxyacetone phosphate -> Methylglyoxal + Phosphate | cytosol | 4.2.3.3 | WP_045824666.1 (can also be spontaneous) | -
Aldose reductase (methylglyoxal) | H+ + Methylglyoxal + NADPH -> Acetol + NADP+ | cytosol | 1.1.1.- | WP_045821341.1 or WP_045822904.1 or WP_045823524.1 or WP_045824094.1 or WP_045824799.1 | -
L-Lactaldehyde:NADP+ 1-oxidoreductase | H+ + Methylglyoxal + NADPH -> L-Lactaldehyde + NADP+ | cytosol | 1.2.1.49 | WP_045823401.1 | -